A KEGG organism pathway
Organism: Massilia forsythiae (Prokaryotes > Bacteria > Betaproteobacteria > Massilia)
Derived from the reference map by orthology, which does not show that the pathway is active here.
Only part of this genome's gene assignments is listed here.

Reaction sequence 1:
1. Phosphoenolpyruvate + CO2 => Oxaloacetate. Orthophosphate + Oxaloacetate <=> H2O + Phosphoenolpyruvate + CO2 (R00345, EC 4.1.1.31). Catalysed by phosphoenolpyruvate carboxylase: ppc (HH212_25715).
2. Oxaloacetate => (S)-Malate. (S)-Malate + NAD+ <=> Oxaloacetate + NADH + H+ (R00342, EC 1.1.1.37). Catalysed by malate dehydrogenase: HH212_15220, HH212_26800.

Reaction sequence 2 (genes listed for only part of it):
1. CO2 + D-Ribulose 1,5-bisphosphate => 3-Phospho-D-glycerate. Reaction R00024.
2. 3-Phospho-D-glycerate => 3-Phospho-D-glyceroyl phosphate. ATP + 3-Phospho-D-glycerate <=> ADP + 3-Phospho-D-glyceroyl phosphate (R01512, EC 2.7.2.3). Catalysed by phosphoglycerate kinase: HH212_10755.
3. 3-Phospho-D-glyceroyl phosphate => D-Glyceraldehyde 3-phosphate. D-Glyceraldehyde 3-phosphate + Orthophosphate + NAD+ <=> 3-Phospho-D-glyceroyl phosphate + NADH + H+ (R01061, EC 1.2.1.12). Catalysed by glyceraldehyde 3-phosphate dehydrogenase (phosphorylating): gap (HH212_02690).
4. D-Glyceraldehyde 3-phosphate <=> Glycerone phosphate (R01015, EC 5.3.1.1). Catalysed by triosephosphate isomerase (TIM): HH212_15950.
5. D-Glyceraldehyde 3-phosphate + Glycerone phosphate => D-Fructose 1,6-bisphosphate. D-Fructose 1,6-bisphosphate <=> Glycerone phosphate + D-Glyceraldehyde 3-phosphate (R01068, EC 4.1.2.13). Catalysed by fructose-bisphosphate aldolase, class II: HH212_10765.
6. D-Fructose 1,6-bisphosphate => D-Fructose 6-phosphate. D-Fructose 1,6-bisphosphate + H2O <=> D-Fructose 6-phosphate + Orthophosphate (R00762, EC 3.1.3.11). Catalysed by fructose-1,6-bisphosphatase I: HH212_12480.
7. D-Fructose 6-phosphate + D-Glyceraldehyde 3-phosphate <=> D-Erythrose 4-phosphate + D-Xylulose 5-phosphate (R01067, EC 2.2.1.1). Catalysed by transketolase: tkt (HH212_02695).
8. D-Erythrose 4-phosphate + Glycerone phosphate => Sedoheptulose 1,7-bisphosphate. Sedoheptulose 1,7-bisphosphate <=> Glycerone phosphate + D-Erythrose 4-phosphate (R01829, EC 4.1.2.13). Catalysed by fructose-bisphosphate aldolase, class II: HH212_10765.
9. From the product of step 7: D-Erythrose 4-phosphate + D-Fructose 6-phosphate => Sedoheptulose 7-phosphate + D-Glyceraldehyde 3-phosphate. Sedoheptulose 7-phosphate + D-Glyceraldehyde 3-phosphate <=> D-Erythrose 4-phosphate + D-Fructose 6-phosphate (R08575, EC 2.2.1.2). Catalysed by transaldolase: tal (HH212_13920).
10. From the product of step 8: Sedoheptulose 1,7-bisphosphate => Sedoheptulose 7-phosphate. Reaction R01845.
11. Sedoheptulose 7-phosphate + D-Glyceraldehyde 3-phosphate <=> D-Ribose 5-phosphate + D-Xylulose 5-phosphate (R01641, EC 2.2.1.1). Catalysed by transketolase: tkt.
12. D-Ribose 5-phosphate <=> D-Ribulose 5-phosphate (R01056, EC 5.3.1.6). Catalysed by ribose 5-phosphate isomerase A: rpiA (HH212_14110).
13. From the product of step 11: D-Xylulose 5-phosphate => D-Ribulose 5-phosphate. D-Ribulose 5-phosphate <=> D-Xylulose 5-phosphate (R01529, EC 5.1.3.1). Catalysed by ribulose-phosphate 3-epimerase: rpe (HH212_04855).
14. D-Ribulose 5-phosphate => D-Ribulose 1,5-bisphosphate. Reaction R01523.

Further reactions:
(S)-Malate <=> Pyruvate + CO2. (S)-Malate + NADP+ <=> Pyruvate + CO2 + NADPH + H+ (R00216, EC 1.1.1.40). Catalysed by malate dehydrogenase (oxaloacetate-decarboxylating)(NADP+): HH212_02105, HH212_10900.

Name of this pathway: Carbon fixation in photosynthetic organisms - Massilia forsythiae
KEGG pathway mfy00710
Class: Metabolism > Energy metabolism

Modules complete in this genome:
CAM (Crassulacean acid metabolism), dark (M00168)
